# Acarbose and validamycin biosynthesis - Acinetobacter larvae
KEGG pathway ala00525
Organism: Acinetobacter larvae (Prokaryotes > Bacteria > other Gammaproteobacteria > Acinetobacter)
The steps and any description are KEGG's general ones. This genome's genes are matched to them by orthology.
Class: Metabolism > Biosynthesis of other secondary metabolites

Reactions:
- D-Glucose 1-phosphate => dTDP-glucose. dTTP + D-Glucose 1-phosphate <=> Diphosphate + dTDP-glucose (R02328, EC 2.7.7.24). Catalysed by glucose-1-phosphate thymidylyltransferase: BFG52_00540.
- dTDP-glucose => dTDP-4-oxo-6-deoxy-D-glucose. dTDP-glucose <=> dTDP-4-oxo-6-deoxy-D-glucose + H2O (R06513, EC 4.2.1.46). Catalysed by dTDP-glucose 4,6-dehydratase: BFG52_00535.
